A KEGG organism pathway
Organism: Entomomonas asaccharolytica (Prokaryotes > Bacteria > other Gammaproteobacteria > Entomomonas)
Derived from the reference map by orthology, which does not show that the pathway is active here.

Reactions
  Selenate => Adenylyl selenate. ATP + Selenate <=> Diphosphate + Adenylyl selenate (R04929, EC 2.7.7.4). Catalysed by bifunctional enzyme CysN/CysC: cysN (JHT90_01455); sulfate adenylyltransferase subunit 2: cysD (JHT90_01450).
  L-Selenocystathionine => Selenohomocysteine. L-Selenocystathionine + H2O <=> Selenohomocysteine + Ammonia + Pyruvate (R04941, EC 4.4.1.13). Catalysed by cysteine-S-conjugate beta-lyase: JHT90_02790.
  Selenohomocysteine => L-Selenomethionine. Selenohomocysteine + 5-Methyltetrahydropteroyltri-L-glutamate <=> L-Selenomethionine + Tetrahydropteroyltri-L-glutamate (R09365, EC 2.1.1.13, 2.1.1.14). Catalysed by 5-methyltetrahydrofolate--homocysteine methyltransferase: metH (JHT90_08460); 5-methyltetrahydropteroyltriglutamate--homocysteine methyltransferase: metE (JHT90_06915).
  L-Selenomethionine => Selenomethionyl-tRNA(Met). ATP + L-Selenomethionine + tRNA(Met) <=> AMP + Diphosphate + Selenomethionyl-tRNA(Met) (R04773, EC 6.1.1.10). Catalysed by methionyl-tRNA synthetase: metG (JHT90_03350).
  Selenite => Hydrogen selenide. Hydrogen selenide + 3 NADP+ + 3 H2O <=> Selenite + 3 NADPH + 5 H+ (R03596, EC 1.8.1.9). Catalysed by thioredoxin reductase (NADPH): trxB (JHT90_09435).
  Methylselenic acid => Methaneselenol. 2 NADPH + 2 H+ + Methylselenic acid <=> 2 NADP+ + 2 H2O + Methaneselenol (R09372, EC 1.8.1.9). Catalysed by thioredoxin reductase (NADPH): trxB.

Name of this pathway: Selenocompound metabolism - Entomomonas asaccharolytica
KEGG pathway eaz00450
Class: Metabolism > Metabolism of other amino acids
